# Purine metabolism - Methylorubrum zatmanii
KEGG pathway mza00230
Organism: Methylorubrum zatmanii (Prokaryotes > Bacteria > Alphaproteobacteria > Methylorubrum)
The steps and any description are KEGG's general ones. This genome's genes are matched to them by orthology.
Class: Metabolism > Nucleotide metabolism

De novo purine biosynthesis, PRPP + glutamine => IMP (module M00048, complete in this genome)
1. 5-Phospho-alpha-D-ribose 1-diphosphate + L-Glutamine => 5-Phosphoribosylamine. 5-Phosphoribosylamine + Diphosphate + L-Glutamate <=> L-Glutamine + 5-Phospho-alpha-D-ribose 1-diphosphate + H2O (R01072, EC 2.4.2.14). Catalysed by amidophosphoribosyltransferase: B2G69_01555.
2. 5-Phosphoribosylamine => 5'-Phosphoribosylglycinamide. ATP + 5-Phosphoribosylamine + Glycine <=> ADP + Orthophosphate + 5'-Phosphoribosylglycinamide (R04144, EC 6.3.4.13). Catalysed by phosphoribosylamine---glycine ligase: B2G69_01150.
3. 5'-Phosphoribosylglycinamide => 5'-Phosphoribosyl-N-formylglycinamide. 10-Formyltetrahydrofolate + 5'-Phosphoribosylglycinamide <=> Tetrahydrofolate + 5'-Phosphoribosyl-N-formylglycinamide (R04325, EC 2.1.2.2). Catalysed by phosphoribosylglycinamide formyltransferase 1: B2G69_17765.
4. 5'-Phosphoribosyl-N-formylglycinamide => 2-(Formamido)-N1-(5'-phosphoribosyl)acetamidine. ATP + 5'-Phosphoribosyl-N-formylglycinamide + L-Glutamine + H2O <=> ADP + Orthophosphate + 2-(Formamido)-N1-(5'-phosphoribosyl)acetamidine + L-Glutamate (R04463, EC 6.3.5.3). Catalysed by phosphoribosylformylglycinamidine synthase subunit PurS: B2G69_09755; phosphoribosylformylglycinamidine synthase subunit PurQ / glutaminase: B2G69_09760; phosphoribosylformylglycinamidine synthase subunit PurL: B2G69_06805.
5. 2-(Formamido)-N1-(5'-phosphoribosyl)acetamidine => Aminoimidazole ribotide. ATP + 2-(Formamido)-N1-(5'-phosphoribosyl)acetamidine <=> ADP + Orthophosphate + Aminoimidazole ribotide (R04208, EC 6.3.3.1). Catalysed by phosphoribosylformylglycinamidine cyclo-ligase: B2G69_17770.
6. Aminoimidazole ribotide => 5-Carboxyamino-1-(5-phospho-D-ribosyl)imidazole. ATP + Aminoimidazole ribotide + HCO3- <=> ADP + Orthophosphate + 5-Carboxyamino-1-(5-phospho-D-ribosyl)imidazole (R07404, EC 6.3.4.18). Catalysed by 5-(carboxyamino)imidazole ribonucleotide synthase: B2G69_17280.
7. 5-Carboxyamino-1-(5-phospho-D-ribosyl)imidazole <=> 1-(5-Phospho-D-ribosyl)-5-amino-4-imidazolecarboxylate (R07405, EC 5.4.99.18). Catalysed by 5-(carboxyamino)imidazole ribonucleotide mutase: B2G69_17275.
8. 1-(5-Phospho-D-ribosyl)-5-amino-4-imidazolecarboxylate <=> 1-(5'-Phosphoribosyl)-5-amino-4-(N-succinocarboxamide)-imidazole. ATP + 1-(5-Phospho-D-ribosyl)-5-amino-4-imidazolecarboxylate + L-Aspartate <=> ADP + Orthophosphate + 1-(5'-Phosphoribosyl)-5-amino-4-(N-succinocarboxamide)-imidazole (R04591, EC 6.3.2.6). Catalysed by phosphoribosylaminoimidazole-succinocarboxamide synthase: B2G69_09700.
9. 1-(5'-Phosphoribosyl)-5-amino-4-(N-succinocarboxamide)-imidazole <=> 1-(5'-Phosphoribosyl)-5-amino-4-imidazolecarboxamide. 1-(5'-Phosphoribosyl)-5-amino-4-(N-succinocarboxamide)-imidazole <=> Fumarate + 1-(5'-Phosphoribosyl)-5-amino-4-imidazolecarboxamide (R04559, EC 4.3.2.2). Catalysed by adenylosuccinate lyase: B2G69_11960.
10. 1-(5'-Phosphoribosyl)-5-amino-4-imidazolecarboxamide => 1-(5'-Phosphoribosyl)-5-formamido-4-imidazolecarboxamide. 10-Formyltetrahydrofolate + 1-(5'-Phosphoribosyl)-5-amino-4-imidazolecarboxamide <=> Tetrahydrofolate + 1-(5'-Phosphoribosyl)-5-formamido-4-imidazolecarboxamide (R04560, EC 2.1.2.3). Catalysed by phosphoribosylaminoimidazolecarboxamide formyltransferase / IMP cyclohydrolase: B2G69_20270.
11. 1-(5'-Phosphoribosyl)-5-formamido-4-imidazolecarboxamide <=> IMP. IMP + H2O <=> 1-(5'-Phosphoribosyl)-5-formamido-4-imidazolecarboxamide (R01127, EC 3.5.4.10). Catalysed by phosphoribosylaminoimidazolecarboxamide formyltransferase / IMP cyclohydrolase: B2G69_20270.

Adenine ribonucleotide degradation, AMP => Urate (module M00958, complete in this genome)
1. AMP => IMP. Reaction R00181. No gene is listed for this step.
2. IMP => Inosine. IMP + H2O <=> Inosine + Orthophosphate (R01126, EC 3.1.3.5). Catalysed by 5'/3'-nucleotidase: B2G69_03110; 5'-nucleotidase / UDP-sugar diphosphatase: B2G69_15005.
3. From the substrate of step 1: AMP => Adenosine. AMP + H2O <=> Adenosine + Orthophosphate (R00183, EC 3.1.3.5). Catalysed by 5'/3'-nucleotidase: B2G69_03110; 5'-nucleotidase / UDP-sugar diphosphatase: B2G69_15005.
4. Adenosine => Inosine. Adenosine + H2O <=> Inosine + Ammonia (R01560, EC 3.5.4.4). Catalysed by purine-nucleoside/S-methyl-5'-thioadenosine phosphorylase / adenosine deaminase: B2G69_21980.
5. Inosine <=> Hypoxanthine. Inosine + Orthophosphate <=> Hypoxanthine + alpha-D-Ribose 1-phosphate (R01863, EC 2.4.2.1). Catalysed by purine-nucleoside phosphorylase: B2G69_22395; purine-nucleoside/S-methyl-5'-thioadenosine phosphorylase / adenosine deaminase: B2G69_21980.
6. Hypoxanthine => Xanthine. Hypoxanthine + NAD+ + H2O <=> Xanthine + NADH + H+ (R01768, EC 1.17.1.4). Catalysed by xanthine dehydrogenase YagR molybdenum-binding subunit: B2G69_00245, B2G69_11170, B2G69_21640; xanthine dehydrogenase YagS FAD-binding subunit: B2G69_00240, B2G69_11165, B2G69_21635; xanthine dehydrogenase YagT iron-sulfur-binding subunit: B2G69_00235, B2G69_11160, B2G69_21630.
7. Xanthine => Urate. Xanthine + NAD+ + H2O <=> Urate + NADH + H+ (R02103, EC 1.17.1.4). Catalysed by xanthine dehydrogenase YagR molybdenum-binding subunit: B2G69_00245, B2G69_11170, B2G69_21640; xanthine dehydrogenase YagS FAD-binding subunit: B2G69_00240, B2G69_11165, B2G69_21635; xanthine dehydrogenase YagT iron-sulfur-binding subunit: B2G69_00235, B2G69_11160, B2G69_21630.

Guanine ribonucleotide biosynthesis, IMP => GDP,GTP (module M00050, complete in this genome)
1. IMP => Xanthosine 5'-phosphate. IMP + NAD+ + H2O <=> Xanthosine 5'-phosphate + NADH + H+ (R01130, EC 1.1.1.205). Catalysed by IMP dehydrogenase: B2G69_22265.
2. Xanthosine 5'-phosphate => GMP. ATP + Xanthosine 5'-phosphate + Ammonia <=> AMP + Diphosphate + GMP (R01230, EC 6.3.5.2). Catalysed by GMP synthase (glutamine-hydrolysing): B2G69_22220, B2G69_24745. Alternatively: ATP + Xanthosine 5'-phosphate + L-Glutamine + H2O <=> AMP + Diphosphate + GMP + L-Glutamate (R01231, EC 6.3.5.2). Catalysed by GMP synthase (glutamine-hydrolysing): B2G69_22220, B2G69_24745.
3. GMP <=> GDP. ATP + GMP <=> ADP + GDP (R00332, EC 2.7.4.8). Catalysed by guanylate kinase: B2G69_17460.
4. GDP <=> GTP. ATP + GDP <=> ADP + GTP (R00330, EC 2.7.4.6). Catalysed by nucleoside-diphosphate kinase: B2G69_17515.

Adenine ribonucleotide biosynthesis, IMP => ADP,ATP (module M00049, complete in this genome)
1. IMP => N6-(1,2-Dicarboxyethyl)-AMP. GTP + IMP + L-Aspartate <=> GDP + Orthophosphate + N6-(1,2-Dicarboxyethyl)-AMP (R01135, EC 6.3.4.4). Catalysed by adenylosuccinate synthase: B2G69_11975.
2. N6-(1,2-Dicarboxyethyl)-AMP => AMP. N6-(1,2-Dicarboxyethyl)-AMP <=> Fumarate + AMP (R01083, EC 4.3.2.2). Catalysed by adenylosuccinate lyase: B2G69_11960.
3. AMP <=> ADP. ATP + AMP <=> 2 ADP (R00127, EC 2.7.4.3). Catalysed by adenylate kinase: B2G69_18515.
4. ADP <=> ATP. ATP + NDP <=> ADP + Nucleoside triphosphate (R00331, EC 2.7.4.6). Catalysed by nucleoside-diphosphate kinase: B2G69_17515.

Guanine ribonucleotide degradation, GMP => Urate (module M00959, complete in this genome)
1. GMP => Guanosine. GMP + H2O <=> Guanosine + Orthophosphate (R01227, EC 3.1.3.5). Catalysed by 5'/3'-nucleotidase: B2G69_03110; 5'-nucleotidase / UDP-sugar diphosphatase: B2G69_15005.
2. Guanosine <=> Guanine. Guanosine + Orthophosphate <=> Guanine + alpha-D-Ribose 1-phosphate (R02147, EC 2.4.2.1). Catalysed by purine-nucleoside phosphorylase: B2G69_22395; purine-nucleoside/S-methyl-5'-thioadenosine phosphorylase / adenosine deaminase: B2G69_21980.
3. Guanine => Xanthine. Guanine + H2O <=> Xanthine + Ammonia (R01676, EC 3.5.4.3). Catalysed by guanine deaminase: B2G69_16305, B2G69_23240.
4. Xanthine => Urate. Reaction R02103 (B2G69_00245, B2G69_11170, B2G69_21640, B2G69_00240, B2G69_11165, B2G69_21635, B2G69_00235, B2G69_11160, B2G69_21630), as in step 7 of module M00958.

Deoxyribonucleotide biosynthesis, ADP/GDP/CDP/UDP => dATP/dGTP/dCTP/dUTP (module M00053, partly present)
1. ADP => dADP. dADP + Thioredoxin disulfide + H2O <=> Thioredoxin + ADP (R02017, EC 1.17.4.1). Catalysed by ribonucleoside-diphosphate reductase alpha chain: B2G69_12460.
2. dADP <=> dATP. ATP + dADP <=> ADP + dATP (R01137, EC 2.7.4.6). Catalysed by nucleoside-diphosphate kinase: B2G69_17515.
3. New starting compound: GDP => dGDP. dGDP + Thioredoxin disulfide + H2O <=> GDP + Thioredoxin (R02019, EC 1.17.4.1). Catalysed by ribonucleoside-diphosphate reductase alpha chain: B2G69_12460.
4. dGDP <=> dGTP. ATP + dGDP <=> ADP + dGTP (R01857, EC 2.7.4.6). Catalysed by nucleoside-diphosphate kinase: B2G69_17515.
5. New starting compound: CDP => dCDP. dCDP + Thioredoxin disulfide + H2O <=> Thioredoxin + CDP (R02024, EC 1.17.4.1). Catalysed by ribonucleoside-diphosphate reductase alpha chain: B2G69_12460.
6. dCDP => dCTP. ATP + dCDP <=> ADP + dCTP (R02326, EC 2.7.4.6). Catalysed by nucleoside-diphosphate kinase: B2G69_17515.
7. New starting compound: UDP => dUDP. dUDP + Thioredoxin disulfide + H2O <=> Thioredoxin + UDP (R02018, EC 1.17.4.1). Catalysed by ribonucleoside-diphosphate reductase alpha chain: B2G69_12460.
8. dUDP => dUTP. ATP + dUDP <=> ADP + dUTP (R02331, EC 2.7.4.6). Catalysed by nucleoside-diphosphate kinase: B2G69_17515.

Further reactions
* 5-Hydroxyisourate => 5-Hydroxy-2-oxo-4-ureido-2,5-dihydro-1H-imidazole-5-carboxylate. 5-Hydroxyisourate + H2O <=> 5-Hydroxy-2-oxo-4-ureido-2,5-dihydro-1H-imidazole-5-carboxylate (R06601, EC 3.5.2.17). Catalysed by 5-hydroxyisourate hydrolase: B2G69_16395, B2G69_22670.
* (S)-Allantoin <=> Allantoate. (S)-Allantoin + H2O <=> Allantoate (R02425, EC 3.5.2.5). Catalysed by allantoinase: B2G69_16390.
* D-Ribose 5-phosphate => 5-Phospho-alpha-D-ribose 1-diphosphate. ATP + D-Ribose 5-phosphate <=> AMP + 5-Phospho-alpha-D-ribose 1-diphosphate (R01049, EC 2.7.6.1). Catalysed by ribose-phosphate pyrophosphokinase: B2G69_01180.
* 1-(5'-Phosphoribosyl)-5-amino-4-imidazolecarboxamide <=> 5-Amino-4-imidazolecarboxyamide. 1-(5'-Phosphoribosyl)-5-amino-4-imidazolecarboxamide + Diphosphate <=> 5-Amino-4-imidazolecarboxyamide + 5-Phospho-alpha-D-ribose 1-diphosphate (R04378, EC 2.4.2.7). Catalysed by adenine phosphoribosyltransferase: B2G69_09765.
* AMP => Adenine. AMP + H2O <=> Adenine + D-Ribose 5-phosphate (R00182, EC 3.2.2.4). Catalysed by AMP nucleosidase: B2G69_10305.
* Adenine => Hypoxanthine. Adenine + H2O <=> Hypoxanthine + Ammonia (R01244, EC 3.5.4.2). Catalysed by adenine deaminase: B2G69_24715.
* Hypoxanthine => IMP. IMP + Diphosphate <=> Hypoxanthine + 5-Phospho-alpha-D-ribose 1-diphosphate (R01132, EC 2.4.2.8). Catalysed by hypoxanthine phosphoribosyltransferase: B2G69_21870.
* Adenine <=> Deoxyadenosine. Deoxyadenosine + Orthophosphate <=> Adenine + 2-Deoxy-D-ribose 1-phosphate (R02557, EC 2.4.2.1). Catalysed by purine-nucleoside phosphorylase: B2G69_22395.
* dAMP <=> dADP. ATP + dAMP <=> ADP + dADP (R01547, EC 2.7.4.3). Catalysed by adenylate kinase: B2G69_18515.
* dAMP <=> Deoxyadenosine. dAMP + H2O <=> Deoxyadenosine + Orthophosphate (R02088, EC 3.1.3.5, 3.1.3.89). Catalysed by 5'/3'-nucleotidase: B2G69_03110; 5'-nucleotidase: B2G69_03465; 5'-nucleotidase / UDP-sugar diphosphatase: B2G69_15005.
* Deoxyinosine <=> Hypoxanthine. Deoxyinosine + Orthophosphate <=> Hypoxanthine + 2-Deoxy-D-ribose 1-phosphate (R02748, EC 2.4.2.1). Catalysed by purine-nucleoside phosphorylase: B2G69_22395.
* AMP <=> Adenine. AMP + Diphosphate <=> Adenine + 5-Phospho-alpha-D-ribose 1-diphosphate (R00190, EC 2.4.2.7). Catalysed by adenine phosphoribosyltransferase: B2G69_09765.
* Adenosine <=> Adenine. Adenosine + Orthophosphate <=> Adenine + alpha-D-Ribose 1-phosphate (R01561, EC 2.4.2.1). Catalysed by purine-nucleoside phosphorylase: B2G69_22395; purine-nucleoside/S-methyl-5'-thioadenosine phosphorylase / adenosine deaminase: B2G69_21980.
* Xanthine => Xanthosine 5'-phosphate. Xanthosine 5'-phosphate + Diphosphate <=> Xanthine + 5-Phospho-alpha-D-ribose 1-diphosphate (R02142, EC 2.4.2.8). Catalysed by hypoxanthine phosphoribosyltransferase: B2G69_21870.
* Xanthosine 5'-phosphate => Xanthosine. Xanthosine 5'-phosphate + H2O <=> Xanthosine + Orthophosphate (R02719, EC 3.1.3.5). Catalysed by 5'/3'-nucleotidase: B2G69_03110; 5'-nucleotidase / UDP-sugar diphosphatase: B2G69_15005.
* Xanthosine <=> Xanthine. Xanthosine + Orthophosphate <=> Xanthine + alpha-D-Ribose 1-phosphate (R02297, EC 2.4.2.1). Catalysed by purine-nucleoside phosphorylase: B2G69_22395.
* (S)-Ureidoglycine => (S)-Ureidoglycolate. (S)-Ureidoglycine + H2O <=> (S)-Ureidoglycolate + Ammonia (R05554, EC 3.5.3.26). Catalysed by (S)-ureidoglycine aminohydrolase: B2G69_16375.
* (S)-Ureidoglycolate <=> Urea + Glyoxylate. (S)-Ureidoglycolate <=> Glyoxylate + Urea (R00776, EC 4.3.2.3). Catalysed by ureidoglycolate lyase: B2G69_16370.
* Urea => HCO3- + Ammonia. Urea + 2 H2O <=> HCO3- + 2 Ammonia (R13420, EC 3.5.1.5). Catalysed by urease subunit alpha: B2G69_13260, B2G69_22640; urease subunit gamma/beta: B2G69_13255, B2G69_22650.
* Oxamate => Oxalate + Ammonia. Oxamate + H2O <=> Oxalate + Ammonia (R11617, EC 3.5.1.126). Catalysed by oxamate amidohydrolase: B2G69_06575, B2G69_12090.
* ATP => AMP. ATP + H2O <=> AMP + Diphosphate (R00087, EC 3.6.1.9). Catalysed by nucleoside triphosphate diphosphatase: B2G69_01460.
* ATP => 3',5'-Cyclic AMP. ATP <=> 3',5'-Cyclic AMP + Diphosphate (R00089, EC 4.6.1.1). Catalysed by adenylate cyclase: B2G69_05870, B2G69_06515, B2G69_09795, B2G69_12840, B2G69_22970, B2G69_23510.
* 3',5'-Cyclic AMP => AMP. 3',5'-Cyclic AMP + H2O <=> AMP (R00191, EC 3.1.4.53). Catalysed by 3',5'-cyclic-AMP phosphodiesterase: B2G69_07485.
* Guanine => GMP. GMP + Diphosphate <=> Guanine + 5-Phospho-alpha-D-ribose 1-diphosphate (R01229, EC 2.4.2.8). Catalysed by hypoxanthine phosphoribosyltransferase: B2G69_21870.
* dGTP => dGMP. dGTP + H2O <=> dGMP + Diphosphate (R01855, EC 3.6.1.-). Catalysed by XTP/dITP diphosphohydrolase: B2G69_09250.
* dGMP <=> Deoxyguanosine. dGMP + H2O <=> Deoxyguanosine + Orthophosphate (R01968, EC 3.1.3.5, 3.1.3.89). Catalysed by 5'/3'-nucleotidase: B2G69_03110; 5'-nucleotidase: B2G69_03465; 5'-nucleotidase / UDP-sugar diphosphatase: B2G69_15005.
* dGMP <=> dGDP. ATP + dGMP <=> ADP + dGDP (R02090, EC 2.7.4.8). Catalysed by guanylate kinase: B2G69_17460.
* N6-Succino-2-amino-2'-deoxyadenylate => dZMP. N6-Succino-2-amino-2'-deoxyadenylate <=> dZMP + Fumarate (R12851, EC 4.3.2.2). Catalysed by adenylosuccinate lyase: B2G69_11960.
* dZMP => dZDP. dZMP + ATP <=> dZDP + ADP (R12852, EC 2.7.4.8). Catalysed by guanylate kinase: B2G69_17460.
* dZDP => dZTP. dZDP + ATP <=> dZTP + ADP (R12853, EC 2.7.4.6). Catalysed by nucleoside-diphosphate kinase: B2G69_17515.
* Deoxyguanosine <=> Guanine. Deoxyguanosine + Orthophosphate <=> Guanine + 2-Deoxy-D-ribose 1-phosphate (R01969, EC 2.4.2.1). Catalysed by purine-nucleoside phosphorylase: B2G69_22395.
* dGTP => Deoxyguanosine. dGTP + H2O <=> Deoxyguanosine + Triphosphate (R01856, EC 3.1.5.1). Catalysed by dGTPase: B2G69_24525.
* GTP => GMP. GTP + H2O <=> GMP + Diphosphate (R00426, EC 3.6.1.9). Catalysed by nucleoside triphosphate diphosphatase: B2G69_01460.
* GTP => Guanosine 3'-diphosphate 5'-triphosphate. ATP + GTP <=> AMP + Guanosine 3'-diphosphate 5'-triphosphate (R00429, EC 2.7.6.5). Catalysed by GTP diphosphokinase / guanosine-3',5'-bis(diphosphate) 3'-diphosphatase: B2G69_23550.
* Guanosine 3'-diphosphate 5'-triphosphate <=> Guanosine 3',5'-bis(diphosphate). Guanosine 3'-diphosphate 5'-triphosphate + H2O <=> Guanosine 3',5'-bis(diphosphate) + Orthophosphate (R03409, EC 3.6.1.11, 3.6.1.40). Catalysed by exopolyphosphatase / guanosine-5'-triphosphate,3'-diphosphate pyrophosphatase: B2G69_17795, B2G69_24725.
* Guanosine 3',5'-bis(diphosphate) <=> GDP. Guanosine 3',5'-bis(diphosphate) + H2O <=> GDP + Diphosphate (R00336, EC 3.1.7.2). Catalysed by GTP diphosphokinase / guanosine-3',5'-bis(diphosphate) 3'-diphosphatase: B2G69_23550.
* GTP => 3',5'-Cyclic GMP. GTP <=> 3',5'-Cyclic GMP + Diphosphate (R00434, EC 4.6.1.1). Catalysed by adenylate cyclase: B2G69_05870, B2G69_06515, B2G69_09795, B2G69_12840, B2G69_22970, B2G69_23510.
* IDP <=> ITP. ATP + IDP <=> ADP + ITP (R00722, EC 2.7.4.6). Catalysed by nucleoside-diphosphate kinase: B2G69_17515.
* ITP => IMP. ITP + H2O <=> IMP + Diphosphate (R00720, EC 3.6.1.66). Catalysed by XTP/dITP diphosphohydrolase: B2G69_09250; nucleoside triphosphate diphosphatase: B2G69_01460.
* alpha-D-Ribose 1-phosphate <=> D-Ribose 5-phosphate (R01057, EC 5.4.2.2, 5.4.2.7). Catalysed by phosphopentomutase: B2G69_17130; phosphomannomutase / phosphoglucomutase: B2G69_02535.
* XTP => Xanthosine 5'-phosphate. XTP + H2O <=> Xanthosine 5'-phosphate + Diphosphate (R02720, EC 3.6.1.66). Catalysed by XTP/dITP diphosphohydrolase: B2G69_09250.
* dIDP <=> dITP. ATP + dIDP <=> ADP + dITP (R03530, EC 2.7.4.6). Catalysed by nucleoside-diphosphate kinase: B2G69_17515.
* dITP => 2'-Deoxyinosine 5'-phosphate. dITP + H2O <=> 2'-Deoxyinosine 5'-phosphate + Diphosphate (R03531, EC 3.6.1.66). Catalysed by XTP/dITP diphosphohydrolase: B2G69_09250.
* 2',3'-Cyclic AMP => 3'-AMP. 2',3'-Cyclic AMP + H2O <=> 3'-AMP (R03537, EC 3.1.4.16). Catalysed by 2',3'-cyclic-nucleotide 2'-phosphodiesterase: B2G69_19420.
* 3'-AMP => Adenosine. 3'-AMP + H2O <=> Adenosine + Orthophosphate (R01562, EC 3.1.3.6). Catalysed by 5'/3'-nucleotidase: B2G69_03110.
* 2',3'-Cyclic GMP => Guanosine 3'-phosphate. 2',3'-Cyclic GMP + H2O <=> Guanosine 3'-phosphate (R05135, EC 3.1.4.16). Catalysed by 2',3'-cyclic-nucleotide 2'-phosphodiesterase: B2G69_19420.
* Guanosine 3'-phosphate => Guanosine. Guanosine 3'-phosphate + H2O <=> Guanosine + Orthophosphate (R02148, EC 3.1.3.6). Catalysed by 5'/3'-nucleotidase: B2G69_03110.
* Sulfate => Adenylyl sulfate. ATP + Sulfate <=> Diphosphate + Adenylyl sulfate (R00529, EC 2.7.7.4). Catalysed by sulfate adenylyltransferase subunit 1: B2G69_18770; sulfate adenylyltransferase subunit 2: B2G69_18775.
* Adenylyl sulfate => 3'-Phosphoadenylyl sulfate. ATP + Adenylyl sulfate <=> ADP + 3'-Phosphoadenylyl sulfate (R00509, EC 2.7.1.25). Catalysed by adenylylsulfate kinase: B2G69_21625.

Modules complete in this genome
* De novo purine biosynthesis, PRPP + glutamine => IMP (M00048)
* Adenine ribonucleotide biosynthesis, IMP => ADP,ATP (M00049)
* Guanine ribonucleotide biosynthesis, IMP => GDP,GTP (M00050)
* PRPP biosynthesis, ribose-5P => PRPP (M00005)
* Guanine ribonucleotide degradation, GMP => Urate (M00959)
* Adenine ribonucleotide degradation, AMP => Urate (M00958)
